Butanoate metabolism in Clostridium scatologenes

Class: Lipid metabolism. Proteins placed by automatic annotation (unreviewed entries).

Other members. Genes: CSCA_2636 (A0A0E3GR61), CSCA_3691 (A0A0E3GRS2)
